A KEGG organism pathway
Organism: Acinetobacter yuyunsongii (Prokaryotes > Bacteria > other Gammaproteobacteria > Acinetobacter)
Genes are placed on KEGG's reference pathway by orthology. The organism may not use every step.
Only part of this genome's gene assignments is listed here.

[Interactions and regulation (reference wiring, genes placed by orthology)]
lpxA activates KDO2-lipid A.

[Genes]
lpxA (ABLB98_06920): UDP-N-acetylglucosamine acyltransferase [K00677; EC 2.3.1.129]

The pathway described above: Cationic antimicrobial peptide (CAMP) resistance - Acinetobacter yuyunsongii
KEGG pathway ayu01503
Class: Human Diseases > Drug resistance: antimicrobial
